Protoporphyrin-IX biosynthesis in Streptomyces aurantiacus

Class: Porphyrin-containing compound metabolism. Proteins placed by automatic annotation (unreviewed entries).

Sub-pathway: 5-aminolevulinate from L-glutamyl-tRNA(Glu)
Step 1 of 2: glutamyl-tRNA reductase (EC 1.2.1.70). Genes: hemA (GCM10017557_47220, A0A7G1P270)
  (S)-4-amino-5-oxopentanoate + tRNA(Glu) + NADP(+) = L-glutamyl-tRNA(Glu) + NADPH + H(+) [RHEA:12344]
Step 2 of 2: glutamate-1-semialdehyde 2,1-aminomutase (EC 5.4.3.8). Genes: hemL (GCM10017557_47620, A0A7G1P2B0)
  (S)-4-amino-5-oxopentanoate = 5-aminolevulinate [RHEA:14265]

Sub-pathway: coproporphyrinogen-III from 5-aminolevulinate
Step 1 of 4: porphobilinogen synthase (EC 4.2.1.24). Genes: hemB (GCM10017557_47260, A0A7G1P7Y2)
  2 5-aminolevulinate = porphobilinogen + 2 H2O + H(+) [RHEA:24064]
Step 4 of 4: uroporphyrinogen decarboxylase (EC 4.1.1.37). Genes: hemE (GCM10017557_18160, A0A7G1NZG0)
  uroporphyrinogen III + 4 H(+) = coproporphyrinogen III + 4 CO2 [RHEA:19865]
